tRNA modification in Acaryochloris marina MBIC11017

Genome GCF_000018105.1 (Cyanobacteriota); 44 of 67 orthologous groups present.

- DusA, tRNA-dihydrouridine synthase (COG0042; EC 1.3.1.91): AM1_RS06110 (WP_012161937.1, 342 aa), AM1_RS16575 (WP_012164037.1, 335 aa)
  (1) 5,6-dihydrouridine(20) in tRNA + NADP(+) = uridine(20) in tRNA + NADPH + H(+). (2) 5,6-dihydrouridine(20) in tRNA + NAD(+) = uridine(20) in tRNA + NADH + H(+)
- MiaA, tRNA A37 N6-isopentenylltransferase MiaA (COG0324; EC 2.5.1.75): AM1_RS20390 (WP_012164789.1, 302 aa)
  adenosine(37) in tRNA + dimethylallyl diphosphate = N(6)-dimethylallyladenosine(37) in tRNA + diphosphate
- MiaB, tRNA A37 methylthiotransferase MiaB (COG0621; EC 2.8.4.3): AM1_RS07580 (WP_012162239.1, 443 aa), AM1_RS21130 (WP_012164936.1, 454 aa)
  N(6)-dimethylallyladenosine(37) in tRNA + (sulfur carrier)-SH + AH2 + 2 S-adenosyl-L-methionine = 2-methylsulfanyl-N(6)-dimethylallyladenosine(37) in tRNA + (sulfur carrier)-H + 5'-deoxyadenosine + L-methionine + A + S-adenosyl-L-homocysteine + 2 H(+)
- MiaE, tRNA isopentenyl-2-thiomethyl-A37 hydroxylase MiaE (COG4445): AM1_RS11200 (WP_012162952.1, 191 aa), AM1_RS13405 (WP_049783730.1, 208 aa)
- TsaB, tRNA A37 threonylcarbamoyladenosine modification protein TsaB (COG1214): AM1_RS20035 (WP_041660038.1, 213 aa)
- TsaC, tRNA A37 threonylcarbamoyladenosine synthetase subunit TsaC/SUA5/YrdC (COG0009; EC 2.7.7.87): AM1_RS19425 (WP_012164600.1, 194 aa), AM1_RS23260 (WP_012165362.1, 220 aa)
  L-threonine + hydrogencarbonate + ATP = L-threonylcarbamoyladenylate + diphosphate + H2O
- TsaD, tRNA A37 threonylcarbamoyltransferase TsaD (COG0533; EC 2.3.1.234): AM1_RS06430 (WP_012162000.1, 360 aa)
  L-threonylcarbamoyladenylate + adenosine(37) in tRNA = N(6)-L-threonylcarbamoyladenosine(37) in tRNA + AMP + H(+)
- TsaE, tRNA A37 threonylcarbamoyladenosine biosynthesis protein TsaE (COG0802): AM1_RS00220 (WP_012160755.1, 162 aa)
- Trm11, tRNA G10 N-methylase Trm11 (COG1041; EC 2.1.1.214): AM1_RS03220 (WP_012161360.1, 426 aa)
  guanosine(10) in tRNA + S-adenosyl-L-methionine = N(2)-methylguanosine(10) in tRNA + S-adenosyl-L-homocysteine + H(+)
- TrmB, tRNA G46 N7-methylase TrmB (COG0220; EC 2.1.1.33): AM1_RS08610 (WP_012162447.1, 214 aa)
  guanosine(46) in tRNA + S-adenosyl-L-methionine = N(7)-methylguanosine(46) in tRNA + S-adenosyl-L-homocysteine
- TrmD, tRNA G37 N-methylase TrmD (COG0336; EC 2.1.1.228): AM1_RS18580 (WP_012164433.1, 235 aa)
  guanosine(37) in tRNA + S-adenosyl-L-methionine = N(1)-methylguanosine(37) in tRNA + S-adenosyl-L-homocysteine + H(+)
- MnmA, tRNA U34 2-thiouridine synthase MnmA/TrmU, contains the PP-loop ATPase domain (COG0482; EC 2.8.1.13): AM1_RS25150 (WP_012165735.1, 355 aa)
  S-sulfanyl-L-cysteinyl-[protein] + uridine(34) in tRNA + AH2 + ATP = 2-thiouridine(34) in tRNA + L-cysteinyl-[protein] + A + AMP + diphosphate + H(+)
- MnmC, tRNA U34 5-methylaminomethyl-2-thiouridine-forming methyltransferase MnmC (COG4121; EC 2.1.1.61): AM1_RS14985 (WP_012163703.1, 298 aa)
  5-aminomethyl-2-thiouridine(34) in tRNA + S-adenosyl-L-methionine = 5-methylaminomethyl-2-thiouridine(34) in tRNA + S-adenosyl-L-homocysteine + H(+)
- MnmE, tRNA U34 5-carboxymethylaminomethyl modifying GTPase MnmE/TrmE (COG0486): AM1_RS06345 (WP_012161983.1, 557 aa), AM1_RS07700 (WP_012162266.1, 455 aa)
- MnmG, tRNA U34 5-carboxymethylaminomethyl modifying enzyme MnmG/GidA (COG0445): AM1_RS09795 (WP_012162672.1, 635 aa)
- PcnB, tRNA nucleotidyltransferase/poly(A) polymerase (COG0617; EC 2.7.7.72): AM1_RS04500 (WP_012161611.1, 902 aa), AM1_RS24735 (WP_012165655.1, 442 aa)
  a tRNA precursor + 2 CTP + ATP = a tRNA with a 3' CCA end + 3 diphosphate
- QueA, S-adenosylmethionine:tRNA-ribosyltransferase-isomerase (queuine synthetase) (COG0809; EC 2.4.99.17): AM1_RS21020 (WP_012164914.1, 369 aa)
  7-aminomethyl-7-carbaguanosine(34) in tRNA + S-adenosyl-L-methionine = epoxyqueuosine(34) in tRNA + adenine + L-methionine + 2 H(+)
- QueC, 7-cyano-7-deazaguanine synthase (queuosine biosynthesis) (COG0603; EC 6.3.4.20): AM1_RS10545 (WP_012162828.1, 228 aa)
  7-carboxy-7-carbaguanine + NH4(+) + 2 ATP = 7-cyano-7-carbaguanine + 2 AMP + 2 diphosphate + 2 H(+)
- QueD, 6-pyruvoyl-tetrahydropterin synthase (COG0720; EC 4.1.2.50): AM1_RS21875 (WP_012165074.1, 291 aa)
  7,8-dihydroneopterin 3'-triphosphate + H2O = 6-carboxy-5,6,7,8-tetrahydropterin + triphosphate + acetaldehyde + 2 H(+)
- QueE, 7-carboxy-7-deazaguanine synthase NrdG/QueE (COG0602; EC:4.3.99.3): AM1_RS01985 (WP_012161120.1, 207 aa), AM1_RS10540 (WP_012162827.1, 256 aa)
  6-carboxy-5,6,7,8-tetrahydropterin + H(+) = 7-carboxy-7-carbaguanine + NH4(+)
- QueFC, NADPH-dependent 7-cyano-7-deazaguanine reductase QueF, C-terminal domain (COG0780; EC 1.7.1.13): AM1_RS19705 (WP_012164657.1, 144 aa)
  7-aminomethyl-7-carbaguanine + 2 NADP(+) = 7-cyano-7-carbaguanine + 2 NADPH + 3 H(+)
- QueG, Epoxyqueuosine reductase QueG (queuosine biosynthesis) (COG1600; EC 1.17.99.6): AM1_RS26680 (WP_071819968.1, 346 aa)
  epoxyqueuosine(34) in tRNA + AH2 = queuosine(34) in tRNA + A + H2O
- SelU, tRNA 2-selenouridine synthase SelU, contains rhodanese domain (COG2603; EC 2.5.1.-): AM1_RS07010 (WP_012162121.1, 355 aa)
- SpoU, tRNA G18 (ribose-2'-O)-methylase SpoU (COG0566; EC 2.1.1.34): AM1_RS06665 (WP_012162047.1, 261 aa), AM1_RS17490 (WP_012164207.1, 279 aa), AM1_RS23535 (WP_012165419.1, 309 aa)
  guanosine(18) in tRNA + S-adenosyl-L-methionine = 2'-O-methylguanosine(18) in tRNA + S-adenosyl-L-homocysteine + H(+)
- TadA, tRNA(Arg) A34 adenosine deaminase TadA (COG0590; EC 3.5.4.33): AM1_RS04170 (WP_012161549.1, 150 aa), AM1_RS04470 (WP_012161605.1, 165 aa)
  adenosine(34) in tRNA + H2O + H(+) = inosine(34) in tRNA + NH4(+)
- RluF, tRNA(Tyr)-35 pseudouridylate synthase RluF (COG1187): AM1_RS19725 (WP_012164661.1, 269 aa), AM1_RS24260 (WP_012165564.1, 198 aa)
- Tgt, Queuine/archaeosine tRNA-ribosyltransferase (COG0343; EC 2.4.2.29): AM1_RS17470 (WP_012164204.1, 374 aa)
  7-aminomethyl-7-carbaguanine + guanosine(34) in tRNA = 7-aminomethyl-7-carbaguanosine(34) in tRNA + guanine
- Thg1, tRNA(His) 5'-end guanylyltransferase (COG4021; EC 2.7.7.79): AM1_RS17090 (WP_012164131.1, 253 aa)
  a 5'-end ribonucleotide-tRNA(His) + GTP + ATP + H2O = a 5'-end phospho-guanosine-ribonucleotide-tRNA(His) + AMP + 2 diphosphate + H(+)
- TilS, tRNA(Ile)-lysidine synthase TilS/MesJ or tRNA-C32 2-thiocytidine synthase TtcA (COG0037; EC 6.3.4.19;EC 2.8.1.-): AM1_RS07660 (WP_012162258.1, 338 aa), AM1_RS08730 (WP_041659447.1, 278 aa)
  cytidine(34) in tRNA(Ile2) + L-lysine + ATP = lysidine(34) in tRNA(Ile2) + AMP + diphosphate + H(+)
- Trm4, tRNA-C34 or C48 C5-methylase Trm4/Trm9 (COG0144; EC:2.1.1.229;EC 2.1.1.-): AM1_RS00130 (WP_041660678.1, 315 aa), AM1_RS25395 (WP_012165783.1, 443 aa)
  5-(carboxymethyl)uridine(34) in tRNA + S-adenosyl-L-methionine = 5-(2-methoxy-2-oxoethyl)uridine(34) in tRNA + S-adenosyl-L-homocysteine
- TrmA, tRNA/tmRNA/rRNA uracil-C5-methylase, TrmA/RlmC/RlmD family (COG2265; EC 2.1.1.35;EC 2.1.1.189;EC 2.1.1.190): AM1_RS23850 (WP_012165484.1, 478 aa)
  uridine(54) in tRNA + S-adenosyl-L-methionine = 5-methyluridine(54) in tRNA + S-adenosyl-L-homocysteine + H(+); uridine(747) in 23S rRNA + S-adenosyl-L-methionine = 5-methyluridine(747) in 23S rRNA + S-adenosyl-L-homocysteine + H(+); uridine(1939) in 23S rRNA + S-adenosyl-L-methionine = 5-methyluridine(1939) in 23S rRNA + S-adenosyl-L-homocysteine + H(+)
- TrmFO, Folate-dependent tRNA-U54 methylase TrmFO/GidA (COG1206; EC 2.1.1.74): AM1_RS12010 (WP_012163113.1, 465 aa)
  (1) uridine(54) in tRNA + (6R)-5,10-methylene-5,6,7,8-tetrahydrofolate + NADH + H(+) = 5-methyluridine(54) in tRNA + (6S)-5,6,7,8-tetrahydrofolate + NAD(+). (2) uridine(54) in tRNA + (6R)-5,10-methylene-5,6,7,8-tetrahydrofolate + NADPH + H(+) = 5-methyluridine(54) in tRNA + (6S)-5,6,7,8-tetrahydrofolate + NADP(+)
- TrmJ, tRNA-C32,U32 (ribose-2'-O)-methylase TrmJ or a related methyltransferase (COG0565; EC 2.1.1.200): AM1_RS03330 (WP_012161382.1, 243 aa), AM1_RS08050 (WP_012162330.1, 250 aa)
  (1) cytidine(32) in tRNA + S-adenosyl-L-methionine = 2'-O-methylcytidine(32) in tRNA + S-adenosyl-L-homocysteine + H(+). (2) uridine(32) in tRNA + S-adenosyl-L-methionine = 2'-O-methyluridine(32) in tRNA + S-adenosyl-L-homocysteine + H(+)
- Dcm, tRNA-C38 C5-methylase DNMT2/TRDMT1 (COG0270; EC 2.1.1.204): AM1_RS11665 (WP_012163048.1, 397 aa), AM1_RS28920 (WP_238549326.1, 386 aa), AM1_RS44305 (WP_012166821.1, 277 aa)
  cytidine(38) in tRNA + S-adenosyl-L-methionine = 5-methylcytidine(38) in tRNA + S-adenosyl-L-homocysteine + H(+)
- CmoB, tRNA-U34 carboxymethyltransferase CmoB (COG0500; EC 2.5.1.-): AM1_RS15575 (WP_012163834.1, 230 aa), AM1_RS25810 (WP_012165868.1, 195 aa)
- CmoM, tRNA-U34 5-carboxymethoxyuridine methylase CmoM (COG2227; EC:2.1.1.-): AM1_RS01580 (WP_041658654.1, 276 aa), AM1_RS04580 (WP_012161629.1, 193 aa), AM1_RS05230 (WP_012161765.1, 206 aa), AM1_RS05320 (WP_012161785.1, 225 aa), AM1_RS08515 (WP_012162428.1, 251 aa), AM1_RS09910 (WP_012162697.1, 218 aa), AM1_RS14450 (WP_012163594.1, 287 aa), AM1_RS15125 (WP_012163731.1, 222 aa), AM1_RS15295 (WP_041659892.1, 253 aa), AM1_RS15370 (WP_012163788.1, 202 aa), AM1_RS16075 (WP_012163935.1, 294 aa), AM1_RS16410 (WP_012164002.1, 308 aa), AM1_RS16660 (WP_012164052.1, 230 aa), AM1_RS17780 (WP_012164267.1, 116 aa), AM1_RS21895 (WP_012165078.1, 328 aa), AM1_RS22710 (WP_012165250.1, 244 aa), AM1_RS24775 (WP_012165665.1, 257 aa), AM1_RS24780 (WP_012165666.1, 207 aa), AM1_RS25805 (WP_012165867.1, 201 aa), AM1_RS27115 (WP_012166143.1, 377 aa), AM1_RS37825 (WP_012165933.1, 315 aa)
- TapT, tRNA-U47 aminocarboxypropyltransferase TapT (COG1187; EC:2.5.1.25): AM1_RS19725 (WP_012164661.1, 269 aa), AM1_RS24260 (WP_012165564.1, 198 aa)
  a uridine in tRNA + S-adenosyl-L-methionine = a 3-[(3S)-3-amino-3-carboxypropyl]uridine in tRNA + S-methyl-5'-thioadenosine + H(+)
- TrmL, tRNA(Leu) C34 or U34 (ribose-2'-O)-methylase TrmL, contains SPOUT domain (COG0219; EC 2.1.1.207): AM1_RS06735 (WP_012162060.1, 153 aa)
  (1) cytidine(34) in tRNA + S-adenosyl-L-methionine = 2'-O-methylcytidine(34) in tRNA + S-adenosyl-L-homocysteine + H(+). (2) 5-carboxymethylaminomethyluridine(34) in tRNA(Leu) + S-adenosyl-L-methionine = 5-carboxymethylaminomethyl-2'-O-methyluridine(34) in tRNA(Leu) + S-adenosyl-L-homocysteine + H(+)
- TrmO, tRNA (Thr-GGU) A37 N6-methylase (COG1720; EC 2.1.1.-): AM1_RS03335 (WP_012161383.1, 257 aa)
- TrmR, tRNA 5-hydroxyU34 O-methylase TrmR/YrrM (COG4122; EC 2.1.1.-): AM1_RS01600 (WP_012161038.1, 314 aa), AM1_RS09920 (WP_012162699.1, 241 aa), AM1_RS15330 (WP_012163779.1, 228 aa), AM1_RS15355 (WP_012163784.1, 224 aa), AM1_RS37380 (WP_012168529.1, 241 aa)
- Trm1, tRNA-G26 N,N-dimethylase Trm1 (COG1867; EC 2.1.1.216): AM1_RS17645 (WP_012164242.1, 366 aa)
  guanosine(26) in tRNA + 2 S-adenosyl-L-methionine = N(2)-dimethylguanosine(26) in tRNA + 2 S-adenosyl-L-homocysteine + 2 H(+)
- Trm14, tRNA-G6 N2-methylase Trm14 (COG0116; EC 2.1.1.256): AM1_RS16170 (WP_012163955.1, 375 aa)
  guanosine(6) in tRNA + S-adenosyl-L-methionine = N(2)-methylguanosine(6) in tRNA + S-adenosyl-L-homocysteine + H(+)
- TruA, tRNA-U38,U39,U40 pseudouridine synthase TruA (COG0101; EC 5.4.99.12): AM1_RS05575 (WP_010480582.1, 292 aa)
  uridine(38/39/40) in tRNA = pseudouridine(38/39/40) in tRNA
- TruB, tRNA-U55 pseudouridine synthase TruB (COG0130; EC 5.4.99.25): AM1_RS13625 (WP_012163433.1, 289 aa)
  uridine(55) in tRNA = pseudouridine(55) in tRNA
Not found in this genome: TcdA (COG1179), Bud32 (COG3642), Pcc1 (COG2892), CCA1 (COG1746), Cgi121 (COG1617), Gcd14 (COG2519), Pus10 (COG1258), SEN2 (COG1676), Tan1 (COG1818), TiaS (COG1571), TmcA (COG1444), TmcAL (COG1323), Trl1 (COG5324), Trm5 (COG2520), Trm7 (COG0293), TrmK (COG2384), TrmN6 (COG4123), TrmY (COG1901), Trm10 (COG2419), TruD (COG0585), Tyw1 (COG0731), Tyw3 (COG1590),  (COG2117)
